Minicystis-rosea (paromita98/RECONSTRUCTION-OF-GENOME-SCALE-METABOLIC-MODEL): ferulate and sinapate biosynthesis
Organism: Minicystis rosea
4 reactions and 1 gene.

- H2O + NAD + Ferulaldehyde => 2 H+ + NADH + Ferulate in the cytosol. Coniferyl aldehyde:NAD oxidoreductase (EC 1.2.1.68), encoded by NZ_CP016211_1_2847155_2848513.
- H2O + NADP + Ferulaldehyde => 2 H+ + NADPH + Ferulate in the cytosol. Coniferyl aldehyde:NADP oxidoreductase (EC 1.2.1.68), encoded by NZ_CP016211_1_2847155_2848513.
- H2O + NAD + Sinapaldehyde => 2 H+ + NADH + Sinapate in the cytosol. sinapoyl aldehyde:NAD oxidoreductase (EC 1.2.1.68), encoded by NZ_CP016211_1_2847155_2848513.
- H2O + NADP + Sinapaldehyde <=> 2 H+ + NADPH + Sinapate in the cytosol. sinapoyl aldehyde:NADP oxidoreductase (EC 1.2.1.68), encoded by NZ_CP016211_1_2847155_2848513.